UMP biosynthesis via de novo pathway in Wohlfahrtiimonas chitiniclastica SH04

Class: Pyrimidine metabolism. Proteins placed by automatic annotation (unreviewed entries).

Sub-pathway: (S)-dihydroorotate from bicarbonate
Step 1 of 3: carbamoyl-phosphate synthase (glutamine-hydrolyzing) (EC 6.3.5.5); glutaminase (EC 3.5.1.2). Genes: carA (F387_01668, L8XXT1)
  hydrogencarbonate + L-glutamine + 2 ATP + H2O = carbamoyl phosphate + L-glutamate + 2 ADP + phosphate + 2 H(+) [RHEA:18633]
  L-glutamine + H2O = L-glutamate + NH4(+) [RHEA:15889]
Step 1 of 3: carbamoyl-phosphate synthase (glutamine-hydrolyzing) (EC 6.3.5.5); carbamoyl-phosphate synthase (ammonia) (EC 6.3.4.16). Genes: carB (F387_01669, L8XZ27)
  hydrogencarbonate + L-glutamine + 2 ATP + H2O = carbamoyl phosphate + L-glutamate + 2 ADP + phosphate + 2 H(+) [RHEA:18633]
  hydrogencarbonate + NH4(+) + 2 ATP = carbamoyl phosphate + 2 ADP + phosphate + 2 H(+) [RHEA:18029]
Step 2 of 3: aspartate carbamoyltransferase (EC 2.1.3.2). Genes: F387_01248 (L8XV31)
  carbamoyl phosphate + L-aspartate = N-carbamoyl-L-aspartate + phosphate + H(+) [RHEA:20013]
Step 3 of 3: dihydroorotase (EC 3.5.2.3). Genes: pyrC (F387_00884, L8Y3N1)
  (S)-dihydroorotate + H2O = N-carbamoyl-L-aspartate + H(+) [RHEA:24296]

Sub-pathway: orotate from (S)-dihydroorotate (quinone route)
Step 1 of 1: dihydroorotate dehydrogenase (quinone) (EC 1.3.5.2). Genes: pyrD (F387_00031, L8Y0P7)
  (S)-dihydroorotate + a quinone = orotate + a quinol [RHEA:30187]

Sub-pathway: UMP from orotate
Step 1 of 2: orotate phosphoribosyltransferase (EC 2.4.2.10). Genes: pyrE (F387_00402, L8XW77)
  orotidine 5'-phosphate + diphosphate = orotate + 5-phospho-alpha-D-ribose 1-diphosphate [RHEA:10380]
Step 2 of 2: orotidine-5'-phosphate decarboxylase (EC 4.1.1.23). Genes: pyrF (F387_01849, L8XWV5)
  orotidine 5'-phosphate + H(+) = UMP + CO2 [RHEA:11596]
